Central Metabolism in Mariniradius saccharolyticus AK6
Subsystem of EMBL GEMs Mariniradius saccharolyticus AK6, a genome-scale metabolic model of Mariniradius saccharolyticus AK6. It holds 5 reactions and 9 genes.
The model file names no subsystems; reactions are grouped by the subsystem or pathway that their identifiers have in BiGG, VMH, KEGG or MetaCyc, so a group may be only a fragment of its pathway.

1. Glycerol-3-phosphate dehydrogenase (FAD) (G3PD), EC 1.1.99.5
   FAD + Glycerol 3-phosphate -> Dihydroxyacetone phosphate + FADH2  (cytosol)
   Genes: WP_008631378.1

2. Isobutyryl-CoA mutase (IBTMr), EC 5.4.99.13
   Butanoyl-CoA <-> Isobutyryl-CoA  (cytosol)

3. Inositol 2-dehydrogenase (INS2D), EC 1.1.1.18
   Myo-Inositol + NAD+ -> H+ + NADH + 2-Inosose  (cytosol)
   Genes: WP_008623799.1 or WP_008630377.1 or WP_040481753.1

4. 3-oxoacid CoA-transferase (Succinyl-CoA: acetoacetate) (OCOAT1), EC 2.8.3.5
   Acetoacetate + Succinyl-CoA -> Acetoacetyl-CoA + Succinate  (cytosol)
   Genes: WP_040478646.1 or WP_040478650.1 or (WP_040478646.1 and WP_040478650.1)

5. Fumarate reductase / succinate dehydrogenase (irreversible) (periplasmic, membrane potential dissipating) (FRD2rpp)
   Menaquinone 8 [cytosol] + Succinate [cytosol] + 2 H+ [periplasm] -> Fumarate [cytosol] + 2 H+ [cytosol] + Menaquinol 8 [cytosol]
   Genes: WP_008629368.1 and WP_008629371.1 and WP_008629373.1

Genes: WP_008629368.1, WP_008629371.1, WP_008629373.1, WP_008631378.1, WP_008623799.1, WP_008630377.1, WP_040481753.1, WP_040478646.1, WP_040478650.1